# Protein translocation > nucleus > nucleocytoplasmic transport > cargo receptor activities > import karyopherin (IMPA)

Organism: Vaccinium macrocarpon
Source: MapMan bin assignment (PLAZA 5.0)

Genes assigned to this bin (6):
vmacro08078, vmacro01542, vmacro02419, vmacro19718, vmacro01578, vmacro19781

Identifier: 23.5.1.2.1
Parent bin: Protein translocation > nucleus > nucleocytoplasmic transport > cargo receptor activities
